L-arginine degradation via ADI pathway in Geodermatophilus obscurus DSM 43160

Class: Amino-acid degradation. Proteins placed by automatic annotation (unreviewed entries).

Sub-pathway: carbamoyl phosphate from L-arginine
Step 1 of 2: arginine deiminase (EC 3.5.3.6). Genes: arcA (Gobs_0245, D2S422)
  L-arginine + H2O = L-citrulline + NH4(+) [RHEA:19597]
